# DNA damage response > nucleotide excision repair (NER) > global genome nucleotide excision repair (GG-NER) > UV-damaged DNA-binding protein (UV-DDB) heterodimer > ubiquitination complex adapter component DDB1

Organism: Arabidopsis thaliana
Source: MapMan bin assignment (MapMan store resource 532)

Genes assigned to this bin (2):
- DDB1B (damaged DNA binding protein 1B)
- DDB1A (damaged DNA binding protein 1A)

Identifier: 14.6.1.3.1
Parent bin: DNA damage response > nucleotide excision repair (NER) > global genome nucleotide excision repair (GG-NER) > UV-damaged DNA-binding protein (UV-DDB) heterodimer
